Fatty acid beta-oxidation in Microbotryum intermedium

Class: Lipid metabolism. Proteins placed by automatic annotation (unreviewed entries).

Other members. Genes: BQ2448_1496 (A0A238F8A7), BQ2448_1689 (A0A238FAR2)
